EMBL GEMs Microbacterium barkeri 2011 R4: Alternate Carbon Metabolism
Organism: Microbacterium barkeri 2011 R4
87 reactions and 80 genes.
The model file names no subsystems; reactions are grouped by the subsystem or pathway that their identifiers have in BiGG, VMH, KEGG or MetaCyc, so a group may be only a fragment of its pathway.

- (S)-Propane-1,2-diol [extracellular space] <=> (S)-Propane-1,2-diol [cytosol]. S-Propane-1,2-diol facilitated transport, no gene assigned.
- H+ + NADH + 2-Dehydro-D-gluconate => D-Gluconate + NAD+ in the cytosol. 2-dehydro-D-gluconate reductase (NADH), encoded by WP_017204201.1.
- 5-Dehydro-D-gluconate + H+ + NADPH <=> D-Gluconate + NADP+ in the cytosol. 5-dehydro-D-gluconate reductase (EC 1.1.1.69), encoded by WP_051000863.1 or WP_083513077.1.
- ATP + D-Gluconate => 6-Phospho-D-gluconate + ADP + H+ in the cytosol. Gluconokinase (EC 2.7.1.12), encoded by WP_017202547.1.
- H+ + NADPH + 2-Dehydro-D-gluconate => D-Gluconate + NADP+ in the cytosol. 2-dehydro-D-gluconate reductase (NADPH) (EC 1.1.1.215), encoded by WP_017204201.1.
- H2O + 2-Hydroxyhepta-2-4-dienedioate => 2,4-Dihydroxyhept-2-enedioate in the cytosol. 2hh24dd hydratase, encoded by WP_017204105.1.
- 2,4-Dihydroxyhept-2-enedioate => Pyruvate + Succinic semialdehyde in the cytosol. 2,4-dihydroxyhept-2-ene-1,7-dioic acid aldolase (EC 4.1.2.52), encoded by WP_017204104.1.
- 2-Dehydro-3-deoxy-D-galactonate 6-phosphate <=> Glyceraldehyde 3-phosphate + Pyruvate in the cytosol. 2-dehydro-3-deoxy-6-phosphogalactonate aldolase (EC 4.1.2.55), no gene assigned.
- Methylisocitrate <=> Pyruvate + Succinate in the cytosol. Methylisocitrate lyase (EC 4.1.3.30), encoded by WP_017204144.1.
- N-acetylmuramate 6-phosphate + H2O => N-Acetyl-D-glucosamine 6-phosphate + D-Lactate in the cytosol. N-acetylmuramate 6-phosphate hydrolase (EC 4.2.1.126), encoded by WP_017204025.1.
- D-Glyceraldehyde + H+ + NADH <=> Glycerol + NAD+ in the cytosol. Alcohol dehydrogenase (glycerol) (EC 1.1.1.72), encoded by WP_017202298.1.
- ATP + Glycerol => ADP + Glycerol 3-phosphate + H+ in the cytosol. Glycerol kinase (EC 2.7.1.30), encoded by WP_017201828.1 or WP_017204512.1.
- Glycerol 3-phosphate + H2O => Glycerol + Phosphate in the cytosol. Glycerol-3-phosphatase (EC 3.1.3.21), encoded by WP_017203448.1.
- H2O + NAD+ + Phenylacetaldehyde <=> 2 H+ + NADH + Phenylacetic acid in the cytosol. Aldehyde dehydrogenase (phenylacetaldehyde, NAD) (EC 1.2.1.5), encoded by WP_083513075.1.
- H2O + NADP+ + Propanal => 2 H+ + NADPH + Propionate (n-C3:0) in the cytosol. Aldehyde dehydrogenase (propanal, NADP), encoded by WP_017203822.1.
- ADP + Propanoyl phosphate <=> ATP + Propionate (n-C3:0) in the cytosol. Propionate kinase (EC 2.7.2.15), encoded by WP_017201474.1.
- Butanal + H2O + NAD+ => Butyrate (n-C4:0) + 2 H+ + NADH in the cytosol. Aldehyde dehydrogenase (butanal, NAD), encoded by WP_017204107.1.
- Butanal + H2O + Ferredoxin (oxidized form 4:2) <=> Butyrate (n-C4:0) + 3 H+ + Ferredoxin (reduced form 4:2) in the cytosol. Butyraldehyde:ferredoxin oxidoreductase, no gene assigned.
- 3-Methyl-2-oxobutanoate + CoA + Ferredoxin (oxidized form 4:2) <=> CO2 + H+ + Isobutyryl-CoA + Ferredoxin (reduced form 4:2) in the cytosol. 3-methyl-2-oxobutanoate dehydrogenase (ferredoxin), no gene assigned.
- L-Arabinose <=> L-Ribulose in the cytosol. L-arabinose isomerase (EC 5.3.1.4), encoded by WP_017201744.1.
- ATP + L-Ribulose => ADP + H+ + L-Ribulose 5-phosphate in the cytosol. L-ribulokinase (L-ribulose) (EC 2.7.1.16), encoded by WP_017201745.1 or WP_017203485.1.
- L-Ribulose 5-phosphate <=> D-Xylulose 5-phosphate in the cytosol. L-ribulose-phosphate 4-epimerase (EC 5.1.3.4), encoded by WP_017201746.1.
- L-Arginine + H2O => L-Citrulline + Ammonium in the cytosol. Arginine deiminase (EC 3.5.3.6), encoded by WP_017204173.1.
- H2O + 6pgg c => D-Glucose 6-phosphate + D-Glucose in the cytosol. 6-phospho-beta-glucosidase, encoded by WP_017202591.1.
- D-Glucose 1-phosphate <=> D-Glucose 6-phosphate in the cytosol. Phosphoglucomutase (EC 5.4.2.5), encoded by WP_017204036.1 or WP_017204216.1.
- D-Glucose 6-phosphate + UDPglucose => H+ + Alpha,alpha'-Trehalose 6-phosphate + UDP in the cytosol. Alpha,alpha-trehalose-phosphate synthase (UDP-forming) (EC 2.4.1.15), encoded by WP_017204428.1.
- H2O + Alpha,alpha'-Trehalose 6-phosphate => Phosphate + Trehalose in the cytosol. Trehalose-phosphatase (EC 3.1.3.12), encoded by WP_017204429.1.
- Trehalose <=> Maltose in the cytosol. Maltose trehalose isomerase (EC 5.4.99.16), encoded by WP_017202177.1.
- D-Glucose <=> D-Fructose in the cytosol. Xylose isomerase (EC 5.3.1.5), encoded by WP_017201741.1.
- ATP + D-Fructose => ADP + D-Fructose 6-phosphate + H+ in the cytosol. Hexokinase (D-fructose:ATP) (EC 2.7.1.4), encoded by WP_017202999.1 or WP_017203725.1.
- D-Fructose 6-phosphate + H2O => D-Fructose + Phosphate in the cytosol. D-fructose 6-phosphate phosphatase, encoded by WP_017203448.1.
- D-Mannitol 1-phosphate + NAD+ <=> D-Fructose 6-phosphate + H+ + NADH in the cytosol. Mannitol-1-phosphate 5-dehydrogenase (EC 1.1.1.17), encoded by WP_017202521.1.
- D-Mannose 6-phosphate <=> D-Fructose 6-phosphate in the cytosol. Mannose-6-phosphate isomerase (EC 5.3.1.8), encoded by WP_017203252.1.
- H2O + Cyclic diguanosine monophosphate => H+ + 5-Phosphoguanylyl(3->5)guanosine in the cytosol. 3,5-cyclic-nucleotide phosphodiesterase, encoded by WP_017201388.1 or WP_017203143.1.
- 2-Dehydro-3-deoxy-D-gluconate + ATP => 2-Dehydro-3-deoxy-D-gluconate 6-phosphate + ADP + H+ in the cytosol. 2-dehydro-3-deoxygluconokinase (EC 2.7.1.45), encoded by WP_017202890.1.
- ATP + Deoxyribose => 2-Deoxy-D-ribose 5-phosphate + ADP + H+ in the cytosol. Deoxyribokinase (EC 2.7.1.15), encoded by WP_017201536.1.
- 2-Deoxy-D-ribose 5-phosphate => Acetaldehyde + Glyceraldehyde 3-phosphate in the cytosol. Deoxyribose-phosphate aldolase (EC 4.1.2.4), no gene assigned.
- Acetaldehyde + H2O + NAD+ => Acetate + 2 H+ + NADH in the cytosol. Aldehyde dehydrogenase (acetaldehyde, NAD) (EC 1.2.1.5), encoded by WP_017203822.1 or WP_017204107.1 or WP_017204199.1 or WP_017204363.1 or WP_083513075.1.
- Acetaldehyde + H2O + NADP+ => Acetate + 2 H+ + NADPH in the cytosol. Aldehyde dehydrogenase (acetaldehyde, NADP) (EC 1.2.1.5), encoded by WP_017203822.1 or WP_083513075.1.
- 2-Deoxy-D-ribose 1-phosphate <=> 2-Deoxy-D-ribose 5-phosphate in the cytosol. Phosphopentomutase 2 (deoxyribose) (EC 5.4.2.7), no gene assigned.
- Formyl-CoA + Oxalate <=> Formate + Oxalyl-CoA in the cytosol. Formyl-CoA Transferase (EC 2.8.3.16), encoded by WP_017202750.1.
- ATP + D-Fructose 1-phosphate => ADP + D-Fructose 1,6-bisphosphate + H+ in the cytosol. Fructose-1-phosphate kinase (EC 2.7.1.56), encoded by WP_017201681.1.
- D-Glucosamine 6-phosphate + H2O => D-Fructose 6-phosphate + Ammonium in the cytosol. Glucosamine-6-phosphate deaminase (EC 3.5.99.6), encoded by WP_017201319.1 or WP_017204095.1.
- D-Galactonate => 2-Dehydro-3-deoxy-D-galactonate + H2O in the cytosol. Galactonate dehydratase (EC 4.2.1.6), encoded by WP_017201853.1.
- 2-Dehydro-3-deoxy-D-galactonate + ATP => 2-Dehydro-3-deoxy-D-galactonate 6-phosphate + ADP + H+ in the cytosol. 2-dehydro-3-deoxygalactonokinase (EC 2.7.1.58), no gene assigned.
- Hydroxypyruvate <=> 2-Hydroxy-3-oxopropanoate in the cytosol. Hydroxypyruvate isomerase (EC 5.3.1.22), encoded by WP_017203362.1.
- 2-Hydroxy-3-oxopropanoate + H+ + NADH <=> (R)-Glycerate + NAD+ in the cytosol. Tartronate semialdehyde reductase (EC 1.1.1.60), encoded by WP_017201957.1.
- H+ + Hydroxypyruvate + NADH => (R)-Glycerate + NAD+ in the cytosol. Hydroxypyruvate reductase (NADH) (EC 1.1.1.81), encoded by WP_017204201.1.
- H+ + Hydroxypyruvate + NADPH => (R)-Glycerate + NADP+ in the cytosol. Hydroxypyruvate reductase (NADPH) (EC 1.1.1.81), encoded by WP_017204201.1.
- 5-Dehydro-D-gluconate + H+ + NADH <=> L-Idonate + NAD+ in the cytosol. L-idonate 5-dehydrogenase (EC 1.1.1.366), encoded by WP_017202887.1.
- 5-Dehydro-D-gluconate + H+ + NADPH => L-Idonate + NADP+ in the cytosol. L-indonate 5-dehydrogenase (NADP) (EC 1.1.1.264), encoded by WP_017202887.1.
- Myo-Inositol + NADP+ <=> H+ + NADPH + 2-Inosose in the cytosol. Ketoinositol reductase, encoded by WP_017202630.1.
- H2O + Lactose => D-Galactose + D-Glucose in the cytosol. B-galactosidase (EC 3.2.1.23), encoded by WP_017202776.1 or WP_017204239.1 or WP_083512983.1.
- ATP + D-Galactose <=> ADP + Alpha-D-Galactose 1-phosphate + H+ in the cytosol. Galactokinase (EC 2.7.1.6), encoded by WP_017204194.1.
- H2O + Lactose => D-Galactose + D-Glucose in the periplasm. B-galactosidase (EC 3.2.1.23), encoded by WP_017204239.1 or WP_040568843.1.
- H2O + Oxaloacetate + Propanoyl-CoA => 2-Methylcitrate + CoA + H+ in the cytosol. 2-methylcitrate synthase (EC 2.3.3.5), no gene assigned.
- 2-Methylcitrate => Cis-2-Methylaconitate + H2O in the cytosol. 2-methylcitrate dehydratase (EC 4.2.1.79), encoded by WP_017204143.1.
- Cis-2-Methylaconitate + H2O <=> Methylisocitrate in the cytosol. 2-methylisocitrate dehydratase (EC 4.2.1.99), no gene assigned.
- Maltopentaose + Phosphate <=> D-Glucose 1-phosphate + Maltotetraose in the cytosol. Maltodextrin phosphorylase (maltopentaose) (EC 2.4.1.1), no gene assigned.
- H2O + Maltotetraose => D-Glucose + Maltotriose in the cytosol. Maltodextrin glucosidase (maltotetraose), no gene assigned.
- H2O + Maltotriose => D-Glucose + Maltose in the cytosol. Maltodextrin glucosidase (maltotriose) (EC 3.2.1.20), no gene assigned.
- H2O + 2-Oxopent-4-enoate => 4-Hydroxy-2-oxopentanoate in the cytosol. 2-oxopent-4-enoate hydratase (EC 4.2.1.80), encoded by WP_017204105.1.
- H+ + NADPH + O2 + Phenylacetyl-CoA => H2O + NADP+ + Ring 1,2-epoxyphenylacetyl-CoA in the cytosol. Ring 1,2-phenylacetyl-CoA epoxidase (NADPH), encoded by WP_017204721.1 and WP_017204722.1 and WP_017204723.1 and WP_017204724.1 and WP_040568896.1.
- Ring 1,2-epoxyphenylacetyl-CoA <=> 2-oxepin-2(3H)-ylideneacetyl-CoA in the cytosol. Ring 1,2-epoxyphenylacetyl-CoA isomerase (oxepin-CoA forming), encoded by WP_017203723.1.
- 2-oxepin-2(3H)-ylideneacetyl-CoA + 2 H2O + NADP+ => 3-oxo-5,6-dehydrosuberyl-CoA + 2 H+ + NADPH in the cytosol. Oxepin-CoA hydrolase/ 3-oxo-5,6-dehydrosuberyl-CoA semialdehyde dehydrogenase (NADP+), encoded by WP_017204729.1.
- 3-oxo-5,6-dehydrosuberyl-CoA + CoA => 2,3-dehydroadipyl-CoA + Acetyl-CoA in the cytosol. 3-oxo-5,6-dehydrosuberyl-CoA thiolase (EC 2.3.1.223), encoded by WP_017203723.1 and WP_017204732.1.
- 2,3-dehydroadipyl-CoA + H2O <=> (3S)-3-Hydroxyadipyl-CoA in the cytosol. 2,3-dehydroadipyl-CoA hydratase (EC 4.2.1.17), encoded by WP_017202192.1 or WP_017204731.1.
- (3S)-3-Hydroxyadipyl-CoA + NAD+ <=> H+ + NADH + 3-Oxoadipyl-CoA in the cytosol. 3-hydroxyadipyl-CoA dehydrogenase (NAD+) (EC 1.1.1.35), no gene assigned.
- 2-Phosphoglycolate + H2O => Glycolate + Phosphate in the cytosol. Phosphoglycolate phosphatase (EC 3.1.3.18), encoded by WP_017203900.1.
- Glycolate + Ubiquinone-8 => Glyoxylate + Ubiquinol-8 in the cytosol. Glycolate oxidase, encoded by WP_040568805.1.
- Glycolate + Menaquinone 8 => Glyoxylate + Menaquinol 8 in the cytosol. Glycolate oxidase, encoded by WP_040568805.1.
- 2-Demethylmenaquinone 8 + Glycolate => 2-Demethylmenaquinol 8 + Glyoxylate in the cytosol. Glycolate oxidase, encoded by WP_040568805.1.
- D-Mannose 1-phosphate <=> D-Mannose 6-phosphate in the cytosol. Phosphomannomutase (EC 5.4.2.8), encoded by WP_017202515.1 or WP_017203700.1.
- H2O + D-Mannose 6-phosphate => D-Mannose + Phosphate in the cytosol. Mannose 6-phosphate phosphatase, encoded by WP_017202919.1 or WP_017203448.1.
- ATP + D-Mannose => ADP + H+ + D-Mannose 6-phosphate in the cytosol. Hexokinase (D-mannose:ATP) (EC 2.7.1.7), encoded by WP_017202999.1.
- Phosphate + Propanoyl-CoA => CoA + Propanoyl phosphate in the cytosol. Phosphate acetyltransferase (EC 2.3.1.8), no gene assigned.
- L-Rhamnose <=> L-Rhamnulose in the cytosol. L-rhamnose isomerase (EC 5.3.1.14), encoded by WP_017204541.1.
- ATP + L-Rhamnulose => ADP + H+ + L-Rhamnulose 1-phosphate in the cytosol. Rhamnulokinase (EC 2.7.1.5), encoded by WP_017204538.1.
- L-Rhamnulose 1-phosphate <=> Dihydroxyacetone phosphate + L-Lactaldehyde in the cytosol. Rhamnulose-1-phosphate aldolase (EC 4.1.2.19), no gene assigned.
- H2O + L-Lactaldehyde + NAD+ => 2 H+ + L-Lactate + NADH in the cytosol. Lactaldehyde dehydrogenase (EC 1.2.1.22), encoded by WP_017202298.1 or WP_017202756.1 or WP_017202769.1 or WP_017203822.1 or WP_017204107.1.
- UDPglucose <=> UDPgalactose in the cytosol. UDPglucose 4-epimerase (EC 5.1.3.2), encoded by WP_017201747.1 or WP_017204193.1 or WP_026049866.1.
- D-Xylose <=> D-Xylulose in the cytosol. Xylose isomerase (EC 5.3.1.5), encoded by WP_017201741.1.
- ATP + D-Xylulose => ADP + H+ + D-Xylulose 5-phosphate in the cytosol. Xylulokinase (EC 2.7.1.17), encoded by WP_017201961.1 or WP_017204121.1.
- ATP + L-Xylulose => ADP + H+ + L-Xylulose 5-phosphate in the cytosol. L-xylulokinase (EC 2.7.1.53), encoded by WP_083512980.1.
- L-Xylulose 5-phosphate => L-Ribulose 5-phosphate in the cytosol. L-xylulose 5-phosphate 3-epimerase (EC 5.1.3.22), no gene assigned.
- H2O + Alpha-D-Ribose 5-phosphate => Phosphate + D-Ribose in the cytosol. Ribose 5-phosphate phosphatase, encoded by WP_017203448.1.
- ATP + D-Ribose => ADP + H+ + Alpha-D-Ribose 5-phosphate in the cytosol. Ribokinase (EC 2.7.1.15), encoded by WP_017201536.1 or WP_017202524.1 or WP_017203372.1.